Purine biosynthesis in Desulfoscipio gibsoniae DSM 7213

Genome GCF_000233715.2 (Clostridia); 14 of 20 orthologous groups present.

- PurF, Glutamine phosphoribosylpyrophosphate amidotransferase (COG0034; EC 2.4.2.14): DESGI_RS11910 (WP_006521633.1, 478 aa), DESGI_RS19880 (WP_006521518.1, 466 aa)
  5-phospho-beta-D-ribosylamine + L-glutamate + diphosphate = 5-phospho-alpha-D-ribose 1-diphosphate + L-glutamine + H2O
- PurD, Phosphoribosylamine-glycine ligase (COG0151; EC 6.3.4.13): DESGI_RS11890 (WP_006521629.1, 421 aa)
  5-phospho-beta-D-ribosylamine + glycine + ATP = N(1)-(5-phospho-beta-D-ribosyl)glycinamide + ADP + phosphate + H(+)
- PurN, Folate-dependent phosphoribosylglycinamide formyltransferase (COG0299; EC 2.1.2.2): DESGI_RS11900 (WP_006521631.1, 203 aa)
  N(1)-(5-phospho-beta-D-ribosyl)glycinamide + (6R)-10-formyltetrahydrofolate = N(2)-formyl-N(1)-(5-phospho-beta-D-ribosyl)glycinamide + (6S)-5,6,7,8-tetrahydrofolate + H(+)
- PurL1, Phosphoribosylformylglycinamidine (FGAM) synthase, synthetase domain (COG0046; EC 6.3.5.3): DESGI_RS09990 (WP_006521959.1, 946 aa)
  N(2)-formyl-N(1)-(5-phospho-beta-D-ribosyl)glycinamide + L-glutamine + ATP + H2O = 2-formamido-N(1)-(5-O-phospho-beta-D-ribosyl)acetamidine + L-glutamate + ADP + phosphate + H(+)
- PurL2, Phosphoribosylformylglycinamidine (FGAM) synthase, glutamine amidotransferase domain (COG0047; EC 6.3.5.3): DESGI_RS09985 (WP_006521958.1, 277 aa)
  N(2)-formyl-N(1)-(5-phospho-beta-D-ribosyl)glycinamide + L-glutamine + ATP + H2O = 2-formamido-N(1)-(5-O-phospho-beta-D-ribosyl)acetamidine + L-glutamate + ADP + phosphate + H(+)
- PurM, Phosphoribosylaminoimidazole (AIR) synthetase (COG0150; EC 6.3.3.1): DESGI_RS11905 (WP_006521632.1, 347 aa)
  2-formamido-N(1)-(5-O-phospho-beta-D-ribosyl)acetamidine + ATP = 5-amino-1-(5-phospho-beta-D-ribosyl)imidazole + ADP + phosphate + H(+)
- PurE, Phosphoribosylcarboxyaminoimidazole (NCAIR) mutase (COG0041; EC 5.4.99.18): DESGI_RS11925 (WP_006521636.1, 177 aa)
  5-carboxyamino-1-(5-phospho-D-ribosyl)imidazole + H(+) = 5-amino-1-(5-phospho-D-ribosyl)imidazole-4-carboxylate
- PurC, Phosphoribosylaminoimidazole-succinocarboxamide (SAICAR) synthase (COG0152; EC 6.3.2.6): DESGI_RS11915 (WP_006521634.1, 234 aa)
  5-amino-1-(5-phospho-D-ribosyl)imidazole-4-carboxylate + L-aspartate + ATP = (2S)-2-[5-amino-1-(5-phospho-beta-D-ribosyl)imidazole-4-carboxamido]succinate + ADP + phosphate + 2 H(+)
- PurB, Adenylosuccinate lyase (COG0015; EC 4.3.2.2): DESGI_RS11920 (WP_006521635.1, 431 aa)
  (1) N(6)-(1,2-dicarboxyethyl)-AMP = fumarate + AMP. (2) (2S)-2-[5-amino-1-(5-phospho-beta-D-ribosyl)imidazole-4-carboxamido]succinate = 5-amino-1-(5-phospho-beta-D-ribosyl)imidazole-4-carboxamide + fumarate
- PurH, Phosphoribosylaminoimidazolecarboxamide formyltransferase (AICAR transformylase) (COG0138; EC 2.1.2.3): DESGI_RS11895 (WP_006521630.1, 513 aa)
  (6R)-10-formyltetrahydrofolate + 5-amino-1-(5-phospho-beta-D-ribosyl)imidazole-4-carboxamide = 5-formamido-1-(5-phospho-D-ribosyl)imidazole-4-carboxamide + (6S)-5,6,7,8-tetrahydrofolate
- PurA, Adenylosuccinate synthase (COG0104; EC 6.3.4.4): DESGI_RS22540 (WP_006522196.1, 428 aa)
  IMP + L-aspartate + GTP = N(6)-(1,2-dicarboxyethyl)-AMP + GDP + phosphate + 2 H(+)
- GuaB, IMP dehydrogenase/GMP reductase (COG0516; EC 1.1.1.205): DESGI_RS09045 (WP_015617956.1, 485 aa)
  IMP + NAD(+) + H2O = XMP + NADH + H(+)
- GuaA1, GMP synthase, glutamine amidotransferase domain (COG0518; EC 6.3.5.2): DESGI_RS11950 (WP_006521640.1, 513 aa)
  XMP + L-glutamine + ATP + H2O = GMP + L-glutamate + AMP + diphosphate + 2 H(+)
- GuaA2, GMP synthase, PP-ATPase domain/subunit (COG0519; EC 6.3.5.2): DESGI_RS11950 (WP_006521640.1, 513 aa)
  XMP + L-glutamine + ATP + H2O = GMP + L-glutamate + AMP + diphosphate + 2 H(+)
Not found in this genome: PurT (COG0027), PurU (COG0788), PurS (COG1828), PurK (COG0026), PurP (COG1759), PurO (COG3363)
